A KEGG organism pathway
Organism: Actinoplanes sichuanensis (Prokaryotes > Bacteria > Actinomycetota > Actinoplanes)
Derived from the reference map by orthology, which does not show that the pathway is active here.

## Genes
* Q0Z83_048770: M15 family metallopeptidase [K08641; EC 3.4.13.22]
* Q0Z83_088290: D-alanine--D-alanine ligase [K01921; EC 6.3.2.4]
* Q0Z83_099290: D-alanine--D-alanine ligase family protein [K01921; EC 6.3.2.4]
* Q0Z83_111470: hypothetical protein [K01921; EC 6.3.2.4]
* Q0Z83_040260: D-alanine--D-alanine ligase family protein [K01921; EC 6.3.2.4]
* Q0Z83_083210: D-alanine--D-alanine ligase family protein [K01921; EC 6.3.2.4]
* alr_1 (Q0Z83_081360): alanine racemase [K01775; EC 5.1.1.1]
* alr_2 (Q0Z83_083220): alanine racemase [K01775; EC 5.1.1.1]
* Q0Z83_072080: UDP-N-acetylmuramoyl-tripeptide--D-alanyl-D-alanine ligase [K01929; EC 6.3.2.10]
* mraY_1 (Q0Z83_006740): phospho-N-acetylmuramoyl-pentapeptide-transferase [K01000; EC 2.7.8.13]
* mraY_2 (Q0Z83_072070): phospho-N-acetylmuramoyl-pentapeptide-transferase [K01000; EC 2.7.8.13]
* murG_1 (Q0Z83_016240): undecaprenyldiphospho-muramoylpentapeptide beta-N-acetylglucosaminyltransferase [K02563; EC 2.4.1.227]
* murG_2 (Q0Z83_072040): undecaprenyldiphospho-muramoylpentapeptide beta-N-acetylglucosaminyltransferase [K02563; EC 2.4.1.227]
* Q0Z83_053640: hypothetical protein [K07260; EC 3.4.17.14]
* Q0Z83_074270: hypothetical protein [K07260; EC 3.4.17.14]

Name of this pathway: Vancomycin resistance - Actinoplanes sichuanensis
KEGG pathway asic01502
Class: Human Diseases > Drug resistance: antimicrobial
